Protein modification > phosphorylation > CMGC protein kinase superfamily > protein kinase (STN)
Glycine max, MapMan bin assignment (MapMan store resource 533)

Identifier: 18.4.3.8
Parent bin: Protein modification > phosphorylation > CMGC protein kinase superfamily

Genes assigned to this bin (5):
- LOC100778588 (serine/threonine-protein kinase STN7, chloroplastic)
- LOC100786843 (serine/threonine-protein kinase STN8, chloroplastic)
- LOC100788727 (serine/threonine-protein kinase STN8, chloroplastic)
- LOC100795624 (serine/threonine-protein kinase STN8, chloroplastic)
- LOC100810714 (serine/threonine-protein kinase STN7, chloroplastic)
